# Chromatin organisation > nucleosome remodeling > ISWI chromatin remodeling complexes > ISWI-CDM complex > component DDP

Organism: Lupinus albus
Source: MapMan bin assignment (PLAZA 5.0)

Genes assigned to this bin (4):
- Lalb_Chr01g0004711
- Lalb_Chr03g0024551
- Lalb_Chr19g0139691
- Lalb_Chr03g0027881

Identifier: 12.4.2.2.1
Parent bin: Chromatin organisation > nucleosome remodeling > ISWI chromatin remodeling complexes > ISWI-CDM complex
